Fructose and mannose metabolism - Porphyromonas endodontalis
KEGG pathway pend00051
Organism: Porphyromonas endodontalis (Prokaryotes > Bacteria > Bacteroidota > Porphyromonas)
The steps and any description are KEGG's general ones. This genome's genes are matched to them by orthology.
Class: Metabolism > Carbohydrate metabolism

[GDP-Man biosynthesis, Fru-6P => GDP-Man (module M01000, complete in this genome)]
(1) D-Fructose 6-phosphate <=> D-Mannose 6-phosphate. D-Mannose 6-phosphate <=> D-Fructose 6-phosphate (R00772, EC 5.3.1.8). Catalysed by mannose-6-phosphate isomerase: LA319_02780.
(2) D-Mannose 6-phosphate <=> D-Mannose 1-phosphate (R01818, EC 5.4.2.8). Catalysed by phosphomannomutase: glmM (LA319_04805).
(3) D-Mannose 1-phosphate => GDP-mannose. GTP + D-Mannose 1-phosphate <=> Diphosphate + GDP-mannose (R00885, EC 2.7.7.13). Catalysed by mannose-1-phosphate guanylyltransferase: LA319_03890.

[GDP-L-Fuc biosynthesis, GDP-Man => GDP-L-Fuc (module M01016, complete in this genome)]
(1) GDP-mannose => GDP-4-dehydro-6-deoxy-D-mannose. GDP-mannose <=> GDP-4-dehydro-6-deoxy-D-mannose + H2O (R00888, EC 4.2.1.47). Catalysed by GDPmannose 4,6-dehydratase: gmd (LA319_06575).
(2) GDP-4-dehydro-6-deoxy-D-mannose => GDP-L-fucose. GDP-L-fucose + NADP+ <=> GDP-4-dehydro-6-deoxy-D-mannose + NADPH + H+ (R05692, EC 1.1.1.271). Catalysed by GDP-L-fucose synthase: LA319_06570.

[Further reactions]
- D-Fructose 1,6-bisphosphate => D-Fructose 6-phosphate. D-Fructose 1,6-bisphosphate + H2O <=> D-Fructose 6-phosphate + Orthophosphate (R00762, EC 3.1.3.11). Catalysed by fructose-1,6-bisphosphatase III: LA319_00905.
- D-Fructose 6-phosphate <=> D-Fructose 1,6-bisphosphate. Diphosphate + D-Fructose 6-phosphate <=> Orthophosphate + D-Fructose 1,6-bisphosphate (R00764, EC 2.7.1.90). Catalysed by diphosphate-dependent phosphofructokinase: LA319_00335.
- D-Fructose 1,6-bisphosphate <=> D-Glyceraldehyde 3-phosphate. D-Fructose 1,6-bisphosphate <=> Glycerone phosphate + D-Glyceraldehyde 3-phosphate (R01068, EC 4.1.2.13). Catalysed by fructose-bisphosphate aldolase, class II: LA319_05640.
- D-Glyceraldehyde 3-phosphate <=> Glycerone phosphate (R01015, EC 5.3.1.1). Catalysed by triosephosphate isomerase (TIM): tpiA (LA319_05455).
- D-Fructose 1-phosphate <=> Glycerone phosphate + D-Glyceraldehyde (R02568, EC 4.1.2.13). Catalysed by fructose-bisphosphate aldolase, class II: LA319_05640.
- D-Allose 6-phosphate <=> D-Allulose 6-phosphate (R09030, EC 5.3.1.6). Catalysed by ribose 5-phosphate isomerase B: rpiB (LA319_06505).

[Modules complete in this genome]
- GDP-L-Fuc biosynthesis, GDP-Man => GDP-L-Fuc (M01016)
- GDP-Man biosynthesis, Fru-6P => GDP-Man (M01000)
